Acetyl-CoA biosynthesis in Cupriavidus phytorum

Class: Metabolic intermediate biosynthesis. Proteins placed by automatic annotation (unreviewed entries).

Sub-pathway: acetyl-CoA from acetate
Step 1 of 2: acetate kinase (EC 2.7.2.1). Genes: ackA (C7416_101436, A0A2W7PFG0)
  acetate + ATP = acetyl phosphate + ADP [RHEA:11352]
